One subsystem of EMBL GEMs Streptomyces wuyuanensis CGMCC 4 7042, a genome-scale metabolic model of Streptomyces wuyuanensis CGMCC 4 7042: 3 reactions and 2 genes.
The model file names no subsystems; reactions are grouped by the subsystem or pathway that their identifiers have in BiGG, VMH, KEGG or MetaCyc, so a group may be only a fragment of its pathway.

1. B-ketoacyl synthetase (octadecanoate), EC 2.3.1.41
   Acetyl-CoA + 23 H+ + 8 Malonyl-CoA + 16 NADPH -> 8 CO2 + 9 CoA + 7 H2O + 16 NADP+ + Octadecanoate (n-C18:0)  (cytosol)
   Genes: fabF [WP_093651808_1] and BLT82_RS01725 [WP_093651960_1]

2. B-ketoacyl synthetase (n-C18:1)
   Acetyl-CoA + 22 H+ + 8 Malonyl-CoA + 15 NADPH -> 8 CO2 + 9 CoA + 7 H2O + 15 NADP+ + Octadecenoate (n-C18:1)  (cytosol)
   Genes: fabF [WP_093651808_1] and BLT82_RS01725 [WP_093651960_1]

3. B-ketoacyl synthetase (n-C16:1)
   Acetyl-CoA + 19 H+ + 7 Malonyl-CoA + 13 NADPH -> 7 CO2 + 8 CoA + 6 H2O + Hexadecenoate (n-C16:1) + 13 NADP+  (cytosol)
   Genes: fabF [WP_093651808_1] and BLT82_RS01725 [WP_093651960_1]

Genes: fabF, BLT82_RS01725

Subsystem: Fatty acid synthesis